Organism: Myripristis murdjan. Proteins placed by automatic annotation (unreviewed entries).

Member: protein-synthesizing GTPase (EC 3.6.5.3). Genes: GFM1 (A0A667XFE5)
  GTP + H2O = GDP + phosphate + H(+) [RHEA:19669]

Pathway: polypeptide chain elongation (protein biosynthesis) in Myripristis murdjan.
